Tricarboxylic acid cycle in Seinonella peptonophila

Class: Carbohydrate metabolism. Proteins placed by automatic annotation (unreviewed entries).

Sub-pathway: (S)-malate from fumarate
Step 1 of 1: fumarate hydratase (EC 4.2.1.2). Genes: fumC (SAMN05444392_12120, A0A1M5BD39)
  (S)-malate = fumarate + H2O [RHEA:12460]

Sub-pathway: oxaloacetate from (S)-malate (quinone route)
Step 1 of 1: malate dehydrogenase (quinone) (EC 1.1.5.4). Genes: mqo (SAMN05444392_101134, A0A1M4STJ2)
  (S)-malate + a quinone = a quinol + oxaloacetate [RHEA:46012]

Sub-pathway: isocitrate from oxaloacetate
Step 1 of 2: citrate synthase (unknown stereospecificity) (EC 2.3.3.16); citrate (Si)-synthase (EC 2.3.3.1). Genes: SAMN05444392_101425 (A0A1M4TE21), SAMN05444392_10318 (A0A1M4W3Q2)
  oxaloacetate + acetyl-CoA + H2O = citrate + CoA + H(+) [RHEA:16845]
Step 2 of 2: aconitate hydratase (EC 4.2.1.3). Genes: SAMN05444392_10133 (A0A1M4SLI5), SAMN05444392_11458 (A0A1M5AK36)
  citrate = D-threo-isocitrate [RHEA:10336]

Sub-pathway: succinate from succinyl-CoA (ligase route)
Step 1 of 1: succinate--CoA ligase (ADP-forming) (EC 6.2.1.5); succinate--CoA ligase (GDP-forming) (EC 6.2.1.4). Genes: sucD (SAMN05444392_11512, A0A1M5ANB2), sucC (SAMN05444392_11511, A0A1M5AP97)
  succinate + ATP + CoA = succinyl-CoA + ADP + phosphate [RHEA:17661]
  GTP + succinate + CoA = succinyl-CoA + GDP + phosphate [RHEA:22120]
